Pathway: Cyanoamino acid metabolism - Nakamurella antarctica
KEGG pathway nak00460
Organism: Nakamurella antarctica (Prokaryotes > Bacteria > Actinomycetota > Nakamurella)
Genes are placed on KEGG's reference pathway by orthology. The organism may not use every step.
Class: Metabolism > Metabolism of other amino acids

## Reactions
- 3-Cyano-L-alanine => gamma-Glutamyl-beta-cyanoalanine. 3-Cyano-L-alanine + L-Glutamate <=> gamma-Glutamyl-beta-cyanoalanine + H2O (R03970, EC 2.3.2.2). Catalysed by gamma-glutamyltranspeptidase / glutathione hydrolase: EH165_07935, EH165_00705.
- 3-Aminopropiononitrile => gamma-Glutamyl-beta-aminopropiononitrile. 3-Aminopropiononitrile + L-Glutamate <=> gamma-Glutamyl-beta-aminopropiononitrile + H2O (R03971, EC 2.3.2.2). Catalysed by gamma-glutamyltranspeptidase / glutathione hydrolase: EH165_07935, EH165_00705.
- Dhurrin => (S)-4-Hydroxymandelonitrile. Dhurrin + H2O <=> (S)-4-Hydroxymandelonitrile + beta-D-Glucose (R10035, EC 3.2.1.21). Catalysed by beta-glucosidase: EH165_13645, EH165_11470.
- Glycine <=> L-Serine. 5,10-Methylenetetrahydrofolate + Glycine + H2O <=> Tetrahydrofolate + L-Serine (R00945, EC 2.1.2.1). Catalysed by glycine hydroxymethyltransferase: EH165_01970.
- Prunasin => Mandelonitrile. Prunasin + H2O <=> Mandelonitrile + D-Glucose (R02558, EC 3.2.1.21). Catalysed by beta-glucosidase: EH165_13645, EH165_11470.
- Amygdalin => Prunasin. Prunasin + D-Glucose <=> Amygdalin + H2O (R02985, EC 3.2.1.21). Catalysed by beta-glucosidase: EH165_13645, EH165_11470.
- Lotaustralin => (2R)-2-Hydroxy-2-methylbutanenitrile. Lotaustralin + H2O <=> (2R)-2-Hydroxy-2-methylbutanenitrile + beta-D-Glucose (R10039, EC 3.2.1.21). Catalysed by beta-glucosidase: EH165_13645, EH165_11470.
- Linamarin => Acetone cyanohydrin. Linamarin + H2O <=> Acetone cyanohydrin + beta-D-Glucose (R10040, EC 3.2.1.21). Catalysed by beta-glucosidase: EH165_13645, EH165_11470.

## Compounds on the reference map, across all species
Ammonia; Glycine; L-Aspartate; L-Serine; L-Phenylalanine; L-Tyrosine; L-Cysteine; L-Asparagine; L-Valine; Glutamate; L-Isoleucine; Formamide; Mandelonitrile; Prunasin; Hydrogen cyanide; Alanine; Linamarin; 3-Cyano-L-alanine; Acetone cyanohydrin; N-Hydroxy-L-tyrosine; (E)-2-Methylpropanal oxime; (S)-4-Hydroxymandelonitrile; (E)-4-Hydroxyphenylacetaldoxime; Dhurrin; 3-Aminopropiononitrile; gamma-Glutamyl-beta-cyanoalanine; alpha-Aminopropiononitrile; gamma-Amino-gamma-cyanobutanoate; gamma-Glutamyl-beta-aminopropiononitrile; Amygdalin; Lotaustralin; N,N-Dihydroxy-L-tyrosine; Phenylacetonitrile; (Z)-Phenylacetaldehyde oxime; (2R)-2-Hydroxy-2-methylbutanenitrile; (E)-2-Methylbutanal oxime; N-Hydroxy-L-phenylalanine; (E)-Phenylacetaldoxime; N,N-Dihydroxy-L-phenylalanine; N-Hydroxy-L-isoleucine; N,N-Dihydroxy-L-isoleucine; (Z)-2-Methylbutanal oxime; N-Hydroxy-L-valine; N,N-Dihydroxy-L-valine; (Z)-2-Methylpropanal oxime

## Related pathways
- Alanine, aspartate and glutamate metabolism; Glycine, serine and threonine metabolism; Cysteine and methionine metabolism; Valine, leucine and isoleucine biosynthesis; Tyrosine metabolism; Phenylalanine metabolism; beta-Alanine metabolism; Selenocompound metabolism; D-Amino acid metabolism; Glutathione metabolism; Nitrogen metabolism
